Organism: Rubripirellula tenax. Proteins placed by automatic annotation (unreviewed entries).

Sub-pathway: L-seryl-tRNA(Sec) from L-serine and tRNA(Sec)
Step 1 of 1: serine--tRNA ligase (EC 6.1.1.11). Genes: serS (Poly51_50740, A0A5C6EFJ4)
  tRNA(Sec) + L-serine + ATP = L-seryl-tRNA(Sec) + AMP + diphosphate + H(+) [RHEA:42580]
  tRNA(Ser) + L-serine + ATP = L-seryl-tRNA(Ser) + AMP + diphosphate + H(+) [RHEA:12292]

Pathway: selenocysteinyl-tRNA(Sec) biosynthesis (aminoacyl-trna biosynthesis) in Rubripirellula tenax.
